Pathway: Inositol phosphate metabolism - Citrobacter rodentium
KEGG pathway cro00562
Organism: Citrobacter rodentium (Prokaryotes > Bacteria > Enterobacteria > Citrobacter)
Derived from the reference map by orthology, which does not show that the pathway is active here.
Class: Metabolism > Carbohydrate metabolism

Reactions
1D-myo-Inositol 3-phosphate => myo-Inositol. 1D-myo-Inositol 3-phosphate + H2O <=> myo-Inositol + Orthophosphate (R01187, EC 3.1.3.25). Catalysed by myo-inositol-1(or 4)-monophosphatase: suhB (ROD_24771).
Inositol 1-phosphate => myo-Inositol. Inositol 1-phosphate + H2O <=> myo-Inositol + Orthophosphate (R01185, EC 3.1.3.25). Catalysed by myo-inositol-1(or 4)-monophosphatase: suhB.
Glycerone phosphate => D-Glyceraldehyde 3-phosphate. D-Glyceraldehyde 3-phosphate <=> Glycerone phosphate (R01015, EC 5.3.1.1). Catalysed by triosephosphate isomerase (TIM): tpiA (ROD_38281).
myo-Inositol 4-phosphate => myo-Inositol. myo-Inositol 4-phosphate + H2O <=> myo-Inositol + Orthophosphate (R01186, EC 3.1.3.25). Catalysed by myo-inositol-1(or 4)-monophosphatase: suhB.
